Organism: Punica granatum
Source: MapMan bin assignment (PLAZA 5.0)

Genes assigned to this bin (1):
- PGR042G0893

MapMan bin: Photosynthesis > photophosphorylation > chlororespiration > NADH dehydrogenase-like (NDH) complex > assembly and maintenance > assembly factor (CRR9)
Identifier: 1.1.8.1.6.10
Parent bin: Photosynthesis > photophosphorylation > chlororespiration > NADH dehydrogenase-like (NDH) complex > assembly and maintenance
